Peptidoglycan biosynthesis - Actinospongiicola halichondriae
KEGG pathway ahai00550
Organism: Actinospongiicola halichondriae (Prokaryotes > Bacteria > Actinomycetota > Actinospongiicola)
Derived from the reference map by orthology, which does not show that the pathway is active here.
Only part of this genome's gene assignments is listed here.
Class: Metabolism > Glycan biosynthesis and metabolism

[Reactions]
UDP-N-acetyl-alpha-D-glucosamine => UDP-N-acetyl-3-(1-carboxyvinyl)-D-glucosamine. Phosphoenolpyruvate + UDP-N-acetyl-alpha-D-glucosamine <=> UDP-N-acetyl-3-(1-carboxyvinyl)-D-glucosamine + Orthophosphate (R00660, EC 2.5.1.7). Catalysed by UDP-N-acetylglucosamine 1-carboxyvinyltransferase: murA (AB8619_18030).
UDP-N-acetyl-3-(1-carboxyvinyl)-D-glucosamine => UDP-N-acetylmuramate. UDP-N-acetylmuramate + NAD+ <=> UDP-N-acetyl-3-(1-carboxyvinyl)-D-glucosamine + NADH + H+ (R03191, EC 1.3.1.98). Catalysed by UDP-N-acetylmuramate dehydrogenase: murB (AB8619_06525).
UDP-N-acetylmuramoyl-L-alanine => UDP-N-acetylmuramoyl-L-alanyl-D-glutamate. ATP + UDP-N-acetylmuramoyl-L-alanine + D-Glutamate <=> ADP + Orthophosphate + UDP-N-acetylmuramoyl-L-alanyl-D-glutamate (R02783, EC 6.3.2.9). Catalysed by UDP-N-acetylmuramoylalanine--D-glutamate ligase: murD (AB8619_06505).
UDP-N-acetylmuramoyl-L-alanyl-gamma-D-glutamyl-L-lysine + D-Alanyl-D-alanine => UDPMurNAc(oyl-L-Ala-D-gamma-Glu-L-Lys-D-Ala-D-Ala). ATP + UDP-N-acetylmuramoyl-L-alanyl-gamma-D-glutamyl-L-lysine + D-Alanyl-D-alanine <=> ADP + Orthophosphate + UDPMurNAc(oyl-L-Ala-D-gamma-Glu-L-Lys-D-Ala-D-Ala) (R04573, EC 6.3.2.10). Catalysed by UDP-N-acetylmuramoyl-tripeptide--D-alanyl-D-alanine ligase: murF (AB8619_09770).
UDPMurNAc(oyl-L-Ala-D-gamma-Glu-L-Lys-D-Ala-D-Ala) + di-trans,poly-cis-Undecaprenyl phosphate => MurAc(oyl-L-Ala-D-gamma-Glu-L-Lys-D-Ala-D-Ala)-diphospho-undecaprenol. UDPMurNAc(oyl-L-Ala-D-gamma-Glu-L-Lys-D-Ala-D-Ala) + di-trans,poly-cis-Undecaprenyl phosphate <=> UMP + MurAc(oyl-L-Ala-D-gamma-Glu-L-Lys-D-Ala-D-Ala)-diphospho-undecaprenol (R05629, EC 2.7.8.13). Catalysed by phospho-N-acetylmuramoyl-pentapeptide-transferase: mraY (AB8619_06500).
MurAc(oyl-L-Ala-D-gamma-Glu-L-Lys-D-Ala-D-Ala)-diphospho-undecaprenol => Undecaprenyl-diphospho-N-acetylmuramoyl-(N-acetylglucosamine)-L-alanyl-gamma-D-glutamyl-L-lysyl-D-alanyl-D-alanine. MurAc(oyl-L-Ala-D-gamma-Glu-L-Lys-D-Ala-D-Ala)-diphospho-undecaprenol + UDP-N-acetyl-alpha-D-glucosamine <=> Undecaprenyl-diphospho-N-acetylmuramoyl-(N-acetylglucosamine)-L-alanyl-gamma-D-glutamyl-L-lysyl-D-alanyl-D-alanine + UDP (R05662, EC 2.4.1.227). Catalysed by UDP-N-acetylglucosamine--N-acetylmuramyl-(pentapeptide) pyrophosphoryl-undecaprenol N-acetylglucosamine transferase: murG (AB8619_06515).
UDP-N-acetylmuramoyl-L-alanyl-D-glutamate => UDP-N-acetylmuramoyl-L-alanyl-gamma-D-glutamyl-meso-2,6-diaminopimelate. ATP + UDP-N-acetylmuramoyl-L-alanyl-D-glutamate + meso-2,6-Diaminoheptanedioate <=> ADP + Orthophosphate + UDP-N-acetylmuramoyl-L-alanyl-gamma-D-glutamyl-meso-2,6-diaminopimelate (R02788, EC 6.3.2.13). Catalysed by UDP-N-acetylmuramoyl-L-alanyl-D-glutamate--2,6-diaminopimelate ligase: AB8619_06495.
UDP-N-acetylmuramoyl-L-alanyl-gamma-D-glutamyl-meso-2,6-diaminopimelate + D-Alanyl-D-alanine => UDP-N-acetylmuramoyl-L-alanyl-D-glutamyl-6-carboxy-L-lysyl-D-alanyl-D-alanine. ATP + UDP-N-acetylmuramoyl-L-alanyl-gamma-D-glutamyl-meso-2,6-diaminopimelate + D-Alanyl-D-alanine <=> ADP + Orthophosphate + UDP-N-acetylmuramoyl-L-alanyl-D-glutamyl-6-carboxy-L-lysyl-D-alanyl-D-alanine (R04617, EC 6.3.2.10). Catalysed by UDP-N-acetylmuramoyl-tripeptide--D-alanyl-D-alanine ligase: murF.
UDP-N-acetylmuramoyl-L-alanyl-D-glutamyl-6-carboxy-L-lysyl-D-alanyl-D-alanine + di-trans,poly-cis-Undecaprenyl phosphate => Undecaprenyl-diphospho-N-acetylmuramoyl-L-alanyl-D-glutamyl-meso-2,6-diaminopimeloyl-D-alanyl-D-alanine. UDP-N-acetylmuramoyl-L-alanyl-D-glutamyl-6-carboxy-L-lysyl-D-alanyl-D-alanine + di-trans,poly-cis-Undecaprenyl phosphate <=> UMP + Undecaprenyl-diphospho-N-acetylmuramoyl-L-alanyl-D-glutamyl-meso-2,6-diaminopimeloyl-D-alanyl-D-alanine (R05630, EC 2.7.8.13). Catalysed by phospho-N-acetylmuramoyl-pentapeptide-transferase: mraY.
Undecaprenyl-diphospho-N-acetylmuramoyl-L-alanyl-D-glutamyl-meso-2,6-diaminopimeloyl-D-alanyl-D-alanine => Undecaprenyl-diphospho-N-acetylmuramoyl-(N-acetylglucosamine)-L-alanyl-D-glutamyl-meso-2,6-diaminopimeloyl-D-alanyl-D-alanine. Undecaprenyl-diphospho-N-acetylmuramoyl-L-alanyl-D-glutamyl-meso-2,6-diaminopimeloyl-D-alanyl-D-alanine + UDP-N-acetyl-alpha-D-glucosamine <=> Undecaprenyl-diphospho-N-acetylmuramoyl-(N-acetylglucosamine)-L-alanyl-D-glutamyl-meso-2,6-diaminopimeloyl-D-alanyl-D-alanine + UDP (R05032, EC 2.4.1.227). Catalysed by UDP-N-acetylglucosamine--N-acetylmuramyl-(pentapeptide) pyrophosphoryl-undecaprenol N-acetylglucosamine transferase: murG.
UDP-N-acetyl-3-(1-carboxyvinyl)-D-glucosamine => UDP-N-acetylmuramate. UDP-N-acetylmuramate + NADP+ <=> UDP-N-acetyl-3-(1-carboxyvinyl)-D-glucosamine + NADPH + H+ (R03192, EC 1.3.1.98). Catalysed by UDP-N-acetylmuramate dehydrogenase: murB.
trans,trans-Farnesyl diphosphate => di-trans,poly-cis-Undecaprenyl diphosphate. trans,trans-Farnesyl diphosphate + 8 Isopentenyl diphosphate <=> di-trans,poly-cis-Undecaprenyl diphosphate + 8 Diphosphate (R06447, EC 2.5.1.31). Catalysed by undecaprenyl diphosphate synthase: uppS (AB8619_10775).

[Other genes on the map]
mrdA (AB8619_11390): penicillin-binding protein 2 [K05515; EC 3.4.16.4]
rodA (AB8619_11385): peptidoglycan glycosyltransferase [K05837; EC 2.4.99.28]
